One subsystem of EMBL GEMs Ralstonia solanacearum GMI1000, a genome-scale metabolic model of Ralstonia solanacearum GMI1000: 139 reactions and 132 genes.
The model file names no subsystems; reactions are grouped by the subsystem or pathway that their identifiers have in BiGG, VMH, KEGG or MetaCyc, so a group may be only a fragment of its pathway.

1. 4-amino-4-deoxychorismate synthase, EC 2.6.1.85
   Chorismate + L-Glutamine -> 4-amino-4-deoxychorismate + L-Glutamate  (cytosol)
   Genes: WP_011002543.1

2. 4-aminobenzoate synthase, EC 4.1.3.38
   4-amino-4-deoxychorismate -> 4-Aminobenzoate + H+ + Pyruvate  (cytosol)
   Genes: WP_011002543.1 or WP_028860646.1

3. Dihydropteroate synthase, EC 2.5.1.15
   4-Aminobenzoate + 6-hydroxymethyl-dihydropterin pyrophosphate -> Dihydropteroate + Diphosphate  (cytosol)
   Genes: WP_043876591.1

4. Dihydrofolate synthase, EC 6.3.2.17
   ATP + Dihydropteroate + L-Glutamate -> ADP + 7,8-Dihydrofolate + H+ + Phosphate  (cytosol)
   Genes: WP_011001915.1

5. Dihydrofolate reductase, EC 1.5.1.3
   7,8-Dihydrofolate + H+ + Nicotinamide adenine dinucleotide phosphate - reduced <-> Nicotinamide adenine dinucleotide phosphate + 5,6,7,8-Tetrahydrofolate  (cytosol)
   Genes: WP_011000898.1

6. 1-deoxy-D-xylulose 5-phosphate synthase, EC 2.2.1.7
   Glyceraldehyde 3-phosphate + H+ + Pyruvate -> CO2 + 1-deoxy-D-xylulose 5-phosphate  (cytosol)
   Genes: WP_011002149.1

7. 1-deoxy-D-xylulose reductoisomerase, EC 1.1.1.267
   1-deoxy-D-xylulose 5-phosphate + H+ + Nicotinamide adenine dinucleotide phosphate - reduced -> 2-C-methyl-D-erythritol 4-phosphate + Nicotinamide adenine dinucleotide phosphate  (cytosol)
   Genes: WP_011001359.1

8. 2-C-methyl-D-erythritol 4-phosphate cytidylyltransferase, EC 2.7.7.60
   2-C-methyl-D-erythritol 4-phosphate + CTP + H+ -> 4-(cytidine 5'-diphospho)-2-C-methyl-D-erythritol + Diphosphate  (cytosol)
   Genes: WP_011001585.1

9. 4-(cytidine 5'-diphospho)-2-C-methyl-D-erythritol kinase, EC 2.7.1.148
   4-(cytidine 5'-diphospho)-2-C-methyl-D-erythritol + ATP -> 2-phospho-4-(cytidine 5'-diphospho)-2-C-methyl-D-erythritol + ADP + H+  (cytosol)
   Genes: WP_011000358.1

10. 2-C-methyl-D-erythritol 2,4-cyclodiphosphate synthase, EC 4.6.1.12
   2-phospho-4-(cytidine 5'-diphospho)-2-C-methyl-D-erythritol -> 2-C-methyl-D-erythritol 2,4-cyclodiphosphate + CMP  (cytosol)
   Genes: WP_011001586.1

11. 2C-methyl-D-erythritol 2,4 cyclodiphosphate dehydratase
   2-C-methyl-D-erythritol 2,4-cyclodiphosphate + Nicotinamide adenine dinucleotide - reduced -> 1-hydroxy-2-methyl-2-(E)-butenyl 4-diphosphate + H2O + Nicotinamide adenine dinucleotide  (cytosol)
   Genes: WP_011001165.1 or WP_011003017.1

12. 1-hydroxy-2-methyl-2-(E)-butenyl 4-diphosphate reductase (dmpp), EC 1.17.1.2
   H+ + 1-hydroxy-2-methyl-2-(E)-butenyl 4-diphosphate + Nicotinamide adenine dinucleotide - reduced -> Dimethylallyl diphosphate + H2O + Nicotinamide adenine dinucleotide  (cytosol)
   Genes: WP_011000861.1 or WP_011002361.1

13. Dimethylallyltranstransferase, EC 2.5.1.1
   Dimethylallyl diphosphate + Isopentenyl diphosphate -> Geranyl diphosphate + Diphosphate  (cytosol)
   Genes: WP_011002150.1

14. Geranyltranstransferase, EC 2.5.1.10
   Geranyl diphosphate + Isopentenyl diphosphate -> Farnesyl diphosphate + Diphosphate  (cytosol)
   Genes: WP_011001593.1 or WP_011002150.1

15. Heme O synthase, EC 2.5.1.-
   Farnesyl diphosphate + H2O + Protoheme -> Heme O + Diphosphate  (cytosol)
   Genes: WP_011000335.1

16. Octaprenyl pyrophosphate synthase, EC 2.5.1.90
   Farnesyl diphosphate + 5 Isopentenyl diphosphate -> All-trans-Octaprenyl diphosphate + 5 Diphosphate  (cytosol)
   Genes: WP_011002729.1

17. 1,4-dihydroxy-2-naphthoate octaprenyltransferase
   1,4-Dihydroxy-2-naphthoate + All-trans-Octaprenyl diphosphate -> 2-Demethylmenaquinone 8 + CO2 + H+ + Diphosphate  (cytosol)

18. S-adenosylmethione:2-demethylmenaquinone methyltransferase
   2-Demethylmenaquinone 8 + S-Adenosyl-L-methionine -> S-Adenosyl-L-homocysteine + H+ + Menaquinone 8  (cytosol)
   Genes: WP_011000419.1 or WP_011001303.1 or WP_011002663.1

19. L-aspartate oxidase
   L-Aspartate + Menaquinone 8 -> H+ + Iminoaspartate + Menaquinol 8  (cytosol)
   Genes: WP_011002364.1

20. Quinolinate synthase, EC 2.5.1.72
   Dihydroxyacetone phosphate + Iminoaspartate -> 2 H2O + Phosphate + Quinolinate  (cytosol)
   Genes: WP_011002366.1

21. Nicotinate-nucleotide diphosphorylase (carboxylating), EC 2.4.2.19
   2 H+ + 5-Phospho-alpha-D-ribose 1-diphosphate + Quinolinate -> CO2 + Nicotinate D-ribonucleotide + Diphosphate  (cytosol)
   Genes: WP_011002365.1

22. Hydroxybenzoate octaprenyltransferase, EC 2.5.1.39
   4-Hydroxybenzoate + All-trans-Octaprenyl diphosphate -> 3-Octaprenyl-4-hydroxybenzoate + Diphosphate  (cytosol)
   Genes: WP_011002596.1

23. Octaprenyl-hydroxybenzoate decarboxylase, EC 4.1.1.98
   3-Octaprenyl-4-hydroxybenzoate + H+ -> 2-Octaprenylphenol + CO2  (cytosol)
   Genes: WP_011000663.1 or WP_011002811.1 or (WP_011000663.1 and WP_011002811.1)

24. 2-Octaprenylphenol hydroxylase
   2-Octaprenylphenol + 0.5 O2 -> 2-Octaprenyl-6-hydroxyphenol  (cytosol)
   Genes: WP_011000422.1

25. Undecaprenyl diphosphate synthase, EC 2.5.1, 2.5.1.31, 2.5.1.
   Farnesyl diphosphate + 8 Isopentenyl diphosphate -> 8 Diphosphate + Undecaprenyl diphosphate  (cytosol)
   Genes: WP_011001357.1

26. 1-hydroxy-2-methyl-2-(E)-butenyl 4-diphosphate reductase (ipdp), EC 1.17.1.2
   H+ + 1-hydroxy-2-methyl-2-(E)-butenyl 4-diphosphate + Nicotinamide adenine dinucleotide - reduced -> H2O + Isopentenyl diphosphate + Nicotinamide adenine dinucleotide  (cytosol)
   Genes: WP_011000861.1 or WP_011002361.1

27. Pyridoxine 5'-phosphate synthase
   1-deoxy-D-xylulose 5-phosphate + Nicotinamide adenine dinucleotide + O-Phospho-4-hydroxy-L-threonine -> CO2 + H+ + 2 H2O + Nicotinamide adenine dinucleotide - reduced + Pyridoxine 5'-phosphate + Phosphate  (cytosol)
   Genes: WP_011000476.1 and WP_011001016.1

28. Pyridoxine 5'-phosphate oxidase, EC 1.4.3.5
   O2 + Pyridoxine 5'-phosphate -> Hydrogen peroxide + Pyridoxal 5'-phosphate  (cytosol)
   Genes: WP_011000721.1 or WP_038938229.1

29. D-alanine transaminase
   D-Alanine + Pyridoxal 5'-phosphate -> Pyridoxamine 5'-phosphate + Pyruvate  (cytosol)
   Genes: WP_011000684.1

30. Pyridoxamine 5'-phosphate oxidase, EC 1.4.3.5
   H2O + O2 + Pyridoxamine 5'-phosphate -> Hydrogen peroxide + Ammonium + Pyridoxal 5'-phosphate  (cytosol)
   Genes: WP_011000721.1 or WP_038938229.1

31. Alanine transaminase
   L-Alanine + Pyridoxal 5'-phosphate -> Pyridoxamine 5'-phosphate + Pyruvate  (cytosol)
   Genes: WP_011000684.1

32. Thiazole phosphate synthesis
   ATP + L-Cysteine + 1-deoxy-D-xylulose 5-phosphate + L-Tyrosine -> 4-Methyl-5-(2-phosphoethyl)-thiazole + L-Alanine + AMP + CO2 + H+ + H2O + Diphosphate + 4-Hydroxy-benzyl alcohol  (cytosol)
   Genes: WP_011000076.1 or WP_011002675.1

33. Thiamine-phosphate diphosphorylase, EC 2.5.1.3
   2-Methyl-4-amino-5-hydroxymethylpyrimidine diphosphate + 4-Methyl-5-(2-phosphoethyl)-thiazole + H+ -> Diphosphate + Thiamin monophosphate  (cytosol)
   Genes: WP_011000067.1 or WP_011000075.1

34. Thiamine-phosphate kinase, EC 2.7.4.16
   ATP + Thiamin monophosphate -> ADP + Thiamine diphosphate  (cytosol)
   Genes: WP_011002675.1

35. Thiamin pyrophosphatase, EC 3.6.1.15
   H2O + Thiamine diphosphate -> H+ + Phosphate + Thiamin monophosphate  (cytosol)
   Genes: WP_011002631.1

36. Gamma-glutamylcysteine synthetase, EC 6.3.2.2
   ATP + L-Cysteine + L-Glutamate -> ADP + Gamma-L-Glutamyl-L-cysteine + H+ + Phosphate  (cytosol)

37. Glutathione synthetase, EC 6.3.2.3
   ATP + Gamma-L-Glutamyl-L-cysteine + Glycine -> ADP + Reduced glutathione + H+ + Phosphate  (cytosol)
   Genes: WP_011000309.1

38. Formaldehyde glutathione ligase (spontaneous), EC 4.4.1.22
   Formaldehyde + Reduced glutathione <-> Hydroxymethylglutathione  (cytosol)
   Genes: none (spontaneous)

39. Formaldehyde dehydrogenase, EC 1.1.1, 1.1.1.284
   Hydroxymethylglutathione + Nicotinamide adenine dinucleotide <-> S-Formylglutathione + H+ + Nicotinamide adenine dinucleotide - reduced  (cytosol)
   Genes: WP_011000563.1 or WP_011003388.1

40. S-Formylglutathione hydralase, EC 3.1.2.12
   S-Formylglutathione + H2O -> Formate + Reduced glutathione + H+  (cytosol)
   Genes: WP_011000562.1

41. Glutathione oxidoreductase, EC 1.8.1.7
   Oxidized glutathione + H+ + Nicotinamide adenine dinucleotide phosphate - reduced <-> 2 Reduced glutathione + Nicotinamide adenine dinucleotide phosphate  (cytosol)
   Genes: WP_010999981.1

42. Glutamyl-tRNA synthetase, EC 6.1.1.24
   ATP + L-Glutamate + TRNA (Glu) -> AMP + L-Glutamyl-tRNA(Glu) + Diphosphate  (cytosol)
   Genes: WP_043876578.1

43. Glutamyl-tRNA reductase, EC 1.2.1.70
   L-Glutamyl-tRNA(Glu) + H+ + Nicotinamide adenine dinucleotide phosphate - reduced -> L-Glutamate 1-semialdehyde + Nicotinamide adenine dinucleotide phosphate + TRNA (Glu)  (cytosol)
   Genes: hemA [WP_011002806_1]

44. Glutamate-1-semialdehyde aminotransferase, EC 5.4.3.8
   L-Glutamate 1-semialdehyde <-> 5-Amino-4-oxopentanoate  (cytosol)
   Genes: WP_011000623.1 or WP_043876592.1

45. Porphobilinogen synthase, EC 4.2.1.24
   2 5-Amino-4-oxopentanoate -> H+ + 2 H2O + Porphobilinogen  (cytosol)
   Genes: WP_086004972.1

46. Hydroxymethylbilane synthase, EC 4.3.1.8
   H2O + 4 Porphobilinogen -> Hydroxymethylbilane + 4 Ammonium  (cytosol)
   Genes: WP_011002280.1

47. Uroporphyrinogen-III synthase, EC 4.2.1.75
   Hydroxymethylbilane -> H2O + Uroporphyrinogen III  (cytosol)
   Genes: WP_011002279.1

48. Uroporphyrinogen methyltransferase, EC 2.1.1.107
   2 S-Adenosyl-L-methionine + Uroporphyrinogen III -> 2 S-Adenosyl-L-homocysteine + Dihydrosirohydrochlorin + H+  (cytosol)
   Genes: WP_011002340.1

49. Sirohydrochlorin dehydrogenase (NAD), EC 1.3.1.76
   Dihydrosirohydrochlorin + Nicotinamide adenine dinucleotide -> H+ + Nicotinamide adenine dinucleotide - reduced + Sirohydrochlorin  (cytosol)
   Genes: WP_011002340.1

50. Sirohydrochlorin ferrochelatase, EC 4.99.1.4
   Fe2+ + Sirohydrochlorin -> 3 H+ + Siroheme  (cytosol)
   Genes: WP_011002340.1

51. Uroporphyrinogen decarboxylase (uroporphyrinogen III), EC 4.1.1.37
   4 H+ + Uroporphyrinogen III -> 4 CO2 + Coproporphyrinogen III  (cytosol)
   Genes: WP_011003187.1

52. Coproporphyrinogen oxidase (O2 required), EC 1.3.3.3
   Coproporphyrinogen III + 2 H+ + O2 -> 2 CO2 + 2 H2O + Protoporphyrinogen IX  (cytosol)
   Genes: WP_011002120.1

53. Protoporphyrinogen oxidase (aerobic), EC 1.3.3.4
   1.5 O2 + Protoporphyrinogen IX -> 3 H2O + Protoporphyrin  (cytosol)
   Genes: WP_011002647.1 or WP_011002809.1

54. Ferrochelatase, EC 4.99.1.1
   Fe2+ + Protoporphyrin -> 2 H+ + Protoheme  (cytosol)
   Genes: WP_011002553.1

55. Oxygen Independent coproporphyrinogen-III oxidase, EC 1.3.99.22
   2 S-Adenosyl-L-methionine + Coproporphyrinogen III -> 2 CO2 + 2 5'-Deoxyadenosine + 2 L-Methionine + Protoporphyrinogen IX  (cytosol)
   Genes: WP_011002090.1 or WP_043876686.1

56. 5'-deoxyadenosine nuclosidase
   5'-Deoxyadenosine + H2O -> 5'-deoxyribose + Adenine  (cytosol)
   Genes: WP_011003255.1

57. O-Phospho-4-hydroxy-L-threonine:2-oxoglutarate aminotransferase, EC 2.6.1.52
   L-Glutamate + 2-Oxo-3-hydroxy-4-phosphobutanoate <-> 2-Oxoglutarate + O-Phospho-4-hydroxy-L-threonine  (cytosol)
   Genes: WP_011000855.1

58. S-adenosylmethione:2-demthylmenaquinole methyltransferase (menaquinone 8), EC 2.1.1.163
   2-Demethylmenaquinol 8 + S-Adenosyl-L-methionine -> S-Adenosyl-L-homocysteine + H+ + Menaquinol 8  (cytosol)
   Genes: WP_011000419.1

59. 4-amino-2-methyl-5-phosphomethylpyrimidine synthetase
   5-amino-1-(5-phospho-D-ribosyl)imidazole + H2O -> 4-Amino-2-methyl-5-phosphomethylpyrimidine + 2 Formate + 4 H+  (cytosol)
   Genes: WP_011000080.1

60. Phosphomethylpyrimidine kinase, EC 2.7.4.7
   4-Amino-2-methyl-5-phosphomethylpyrimidine + ATP -> 2-Methyl-4-amino-5-hydroxymethylpyrimidine diphosphate + ADP  (cytosol)
   Genes: WP_011000067.1

61. 2-Methyl-4-amino-5-hydroxymethylpyrimidine diphosphatase
   2-Methyl-4-amino-5-hydroxymethylpyrimidine diphosphate + H2O -> 4-Amino-2-methyl-5-phosphomethylpyrimidine + H+ + Phosphate  (cytosol)
   Genes: WP_011002631.1

62. 4-amino-2-methyl-5-phosphomethylpyrimidine synthetase
   5-amino-1-(5-phospho-D-ribosyl)imidazole + H2O + Nicotinamide adenine dinucleotide -> 4-Amino-2-methyl-5-phosphomethylpyrimidine + 2 Formate + 3 H+ + Nicotinamide adenine dinucleotide - reduced  (cytosol)
   Genes: WP_011000080.1

63. Aspartate 1-decarboxylase, EC 4.1.1.15
   L-Aspartate + H+ -> Beta-Alanine + CO2  (cytosol)
   Genes: panD [WP_011002638_1]

64. Pantothenate synthase, EC 6.3.2.1
   Beta-Alanine + ATP + (R)-Pantoate -> AMP + H+ + (R)-Pantothenate + Diphosphate  (cytosol)
   Genes: WP_011002310.1

65. Pantothenate kinase, EC 2.7.1.33
   ATP + (R)-Pantothenate -> D-4'-Phosphopantothenate + ADP + H+  (cytosol)
   Genes: WP_011000275.1

66. Phosphopantothenate-cysteine ligase, EC 6.3.2.5
   D-4'-Phosphopantothenate + CTP + L-Cysteine -> N-((R)-4-Phosphopantothenoyl)-L-cysteine + CMP + H+ + Diphosphate  (cytosol)
   Genes: WP_011002378.1

67. Phosphopantothenoylcysteine decarboxylase, EC 4.1.1.36
   N-((R)-4-Phosphopantothenoyl)-L-cysteine + H+ -> CO2 + Pantetheine 4'-phosphate  (cytosol)
   Genes: WP_011002378.1

68. Pantetheine-phosphate adenylyltransferase, EC 2.7.7.3
   ATP + H+ + Pantetheine 4'-phosphate -> Dephospho-CoA + Diphosphate  (cytosol)
   Genes: coaD [WP_003262550_1]

69. Dephospho-CoA kinase, EC 2.7.1.24
   ATP + Dephospho-CoA -> ADP + Coenzyme A + H+  (cytosol)
   Genes: WP_011002734.1

70. L-aspartate oxidase
   L-Aspartate + Ubiquinone-8 -> H+ + Iminoaspartate + Ubiquinol-8  (cytosol)
   Genes: WP_011002364.1

71. L-aspartate oxidase, EC 1.5.99
   L-Aspartate + Fumarate -> H+ + Iminoaspartate + Succinate  (cytosol)
   Genes: WP_011002364.1

72. L-aspartate oxidase, EC 1.4.3.16
   L-Aspartate + O2 -> H+ + Hydrogen peroxide + Iminoaspartate  (cytosol)
   Genes: WP_011002364.1

73. Biotin synthase (ala-L producing)
   L-Cysteine + Dethiobiotin -> L-Alanine + Biotin + 2 H+  (cytosol)
   Genes: WP_011000233.1

74. Biotin synthase, EC 2.8.1.6
   Dethiobiotin + 2 Sulfur <-> Biotin + Hydrogen sulfide  (cytosol)

75. Biotin synthase, EC 2.8.1.6
   S-Adenosyl-L-methionine + Dethiobiotin + Sulfur -> Biotin + 5'-Deoxyadenosine + H+ + L-Methionine  (cytosol)
   Genes: WP_011000233.1

76. Chorismate pyruvate lyase, EC 4.1.3.40
   Chorismate -> 4-Hydroxybenzoate + Pyruvate  (cytosol)
   Genes: WP_043876655.1

77. Cyclic pyranopterin monophosphate synthase, EC 4.1.99.18
   GTP + H2O -> Cyclic pyranopterin monophosphate + Diphosphate  (cytosol)
   Genes: (WP_011000519.1 and WP_011000991.1) or (WP_011000519.1 and WP_011001666.1)

78. Molybdopterin synthase
   Cyclic pyranopterin monophosphate + Cu2+ + 2 MoaD Protein with thiocarboxylate -> 5 H+ + 2 MoaD Protein with carboxylate + Molybdopterin  (cytosol)
   Genes: WP_011001281.1 and moaD [WP_019718088_1]

79. Molybdopterin synthase sulfurylase
   ATP + H+ + MoaD Protein with carboxylate -> MoaD Protein with bound AMP + Diphosphate  (cytosol)
   Genes: WP_011000314.1

80. MoaD sulfuration (nadh, assumed)
   IscS with bound sulfur + MoaD Protein with bound AMP + Nicotinamide adenine dinucleotide - reduced -> AMP + IscS sulfur acceptor protein + MoaD Protein with thiocarboxylate + Nicotinamide adenine dinucleotide  (cytosol)
   Genes: WP_011000971.1 and moaD [WP_019718088_1]

81. ISC Cysteine desulfuration
   L-Cysteine + IscS sulfur acceptor protein -> L-Alanine + IscS with bound sulfur  (cytosol)
   Genes: WP_011000971.1

82. ISC [2Fe-2S] regeneration
   [2Fe-1S] desulfurated iron-sulfur cluster + IscS with bound sulfur + IscU scaffold protein -> 4 H+ + IscS sulfur acceptor protein + IscU with bound [2Fe-2S] cluster  (cytosol)
   Genes: WP_011000971.1 and WP_011000972.1

83. ISC [2Fe-2S] Synthesis II
   Flavin adenine dinucleotide reduced + 2 Fe2+ + 2 IscS with bound sulfur + IscU with bound [2Fe-2S] cluster -> Flavin adenine dinucleotide oxidized + 6 H+ + 2 IscS sulfur acceptor protein + IscU with two bound [2Fe-2S] clusters  (cytosol)
   Genes: WP_011000971.1 and WP_011000972.1 and WP_011002882.1

84. ISC [4Fe-4S] Reduction
   Flavin adenine dinucleotide reduced + 2 H+ + IscU with two bound [2Fe-2S] clusters -> Flavin adenine dinucleotide oxidized + IscU with bound [4Fe-4S] cluster  (cytosol)
   Genes: WP_011000972.1

85. ISC [4Fe-4S] Transfer
   4 H+ + IscU with bound [4Fe-4S] cluster -> [4Fe-4S] iron-sulfur cluster + IscU scaffold protein  (cytosol)
   Genes: WP_011000972.1 and WP_011000973.1

86. Iron-sulfur cluster damage (peroxide, spontaneous)
   2 [4Fe-4S] iron-sulfur cluster + 2 H+ + Hydrogen peroxide -> 2 [3Fe-4S] damaged iron-sulfur cluster + 2 Fe3+ + 2 H2O  (cytosol)
   Genes: none (spontaneous)

87. Iron-sulfur cluster repair
   [3Fe-4S] damaged iron-sulfur cluster + Fe2+ -> [4Fe-4S] iron-sulfur cluster  (cytosol)
   Genes: WP_011004250.1

88. Iron-sulfur cluster damage (nitrous oxide, spontaneous)
   2 [4Fe-4S] iron-sulfur cluster + 2 H+ + 2 Nitric oxide -> 2 [3Fe-4S] damaged iron-sulfur cluster + 2 Fe3+ + H2O + Nitrous oxide  (cytosol)
   Genes: none (spontaneous)

89. Lipoate synthase
   [4Fe-4S] iron-sulfur cluster + 2 S-Adenosyl-L-methionine + H+ + Nicotinamide adenine dinucleotide + Octanoate (protein bound) -> [2Fe-2S] iron-sulfur cluster + 2 5'-Deoxyadenosine + 2 Fe2+ + Lipoate (protein bound) + 2 L-Methionine + Nicotinamide adenine dinucleotide - reduced  (cytosol)
   Genes: WP_011000286.1

90. Biotin synthase
   [2Fe-2S] iron-sulfur cluster + S-Adenosyl-L-methionine + Dethiobiotin -> [2Fe-1S] desulfurated iron-sulfur cluster + Biotin + 5'-Deoxyadenosine + H+ + L-Methionine  (cytosol)
   Genes: WP_011000233.1

91. ISC [2Fe-2S] Transfer
   4 H+ + IscU with bound [2Fe-2S] cluster -> [2Fe-2S] iron-sulfur cluster + IscU scaffold protein  (cytosol)
   Genes: WP_011000972.1 and WP_011000973.1

92. Molybdopterin adenylyltransferase, EC 2.7.7.75
   ATP + H+ + Molybdopterin -> Adenylated molybdopterin + Diphosphate  (cytosol)
   Genes: WP_011000895.1

93. Bis-molybdenum cofactor synthase
   Molybdenum cofactor + Adenylated molybdopterin -> AMP + Bis-molybdenum cofactor + Cu2+  (cytosol)
   Genes: WP_011000989.1

94. Bis-molybdopterin guanine dinucleotide synthase (single GDP)
   Bis-molybdenum cofactor + GTP + H+ -> Bis-molybdopterin mono-guanine dinucleotide + Diphosphate  (cytosol)
   Genes: WP_011000990.1 or WP_011002290.1 or WP_011004270.1 or (WP_011000541.1 and WP_011000990.1) or (WP_011000990.1 and WP_011004270.1)

95. Bis-molybdopterin guanine dinucleotide synthase
   Bis-molybdopterin mono-guanine dinucleotide + GTP + H+ -> Bis-molybdopterin guanine dinucleotide + Diphosphate  (cytosol)
   Genes: WP_011000990.1 or WP_011002290.1 or WP_011004270.1 or (WP_011000541.1 and WP_011000990.1) or (WP_011000990.1 and WP_011004270.1)

96. Molybdenum cofactor synthase
   2 H+ + Molybdate + Adenylated molybdopterin -> AMP + Cu2+ + H2O + Molybdenum cofactor  (cytosol)
   Genes: WP_011000989.1

97. 3,4-Dihydroxy-2-butanone-4-phosphate synthase, EC 4.1.99.12
   D-Ribulose 5-phosphate -> 3,4-dihydroxy-2-butanone 4-phosphate + Formate + H+  (cytosol)
   Genes: WP_011000668.1 or WP_043876869.1

98. Riboflavin synthase, EC 2.5.1.78
   4-(1-D-Ribitylamino)-5-aminouracil + 3,4-dihydroxy-2-butanone 4-phosphate -> 6,7-Dimethyl-8-(1-D-ribityl)lumazine + 2 H2O + Phosphate  (cytosol)
   Genes: WP_011000667.1 or (WP_011000667.1 and WP_011000669.1)

99. Riboflavin synthase, EC 2.5.1.9
   2 6,7-Dimethyl-8-(1-D-ribityl)lumazine -> 4-(1-D-Ribitylamino)-5-aminouracil + Riboflavin  (cytosol)
   Genes: WP_011000667.1 or WP_011000669.1 or (WP_011000667.1 and WP_011000669.1)

100. Riboflavin kinase, EC 2.7.1.26
   ATP + Riboflavin -> ADP + FMN + H+  (cytosol)
   Genes: WP_011000238.1 or WP_011002374.1

101. FMN adenylyltransferase, EC 2.7.7.2
   ATP + FMN + H+ -> Flavin adenine dinucleotide oxidized + Diphosphate  (cytosol)
   Genes: WP_011002374.1

102. FMN reductase, EC 1.5.1.42
   FMN + H+ + Nicotinamide adenine dinucleotide - reduced -> Reduced FMN + Nicotinamide adenine dinucleotide  (cytosol)
   Genes: WP_011001286.1 or WP_011003377.1 or WP_011004742.1

103. FMN reductase, EC 1.5.1.39
   FMN + H+ + Nicotinamide adenine dinucleotide phosphate - reduced -> Reduced FMN + Nicotinamide adenine dinucleotide phosphate  (cytosol)
   Genes: WP_011001286.1 or WP_011004742.1

104. 2,3-dihydroxybenzoylserine hydrolase
   2,3-dihydroxybenzoylserine + H2O -> 2,3-Dihydroxybenzoate + L-Serine  (cytosol)

105. 2,3-dihydroxybenzoate adenylate synthase, EC 2.7.7.58
   2,3-Dihydroxybenzoate + ATP + H+ -> (2,3-Dihydroxybenzoyl)adenylate + Diphosphate  (cytosol)

106. Enterochelin synthase
   3 (2,3-Dihydroxybenzoyl)adenylate + 3 L-seryl-AMP -> 6 AMP + Enterochelin + 6 H+  (cytosol)

107. (L-seryl)adenylate synthase
   ATP + H+ + L-Serine <-> Diphosphate + L-seryl-AMP  (cytosol)
   Genes: WP_011004667.1 or WP_011004682.1

108. 1,4-dihydroxy-2-napthoyl-CoA synthase
   H+ + O-Succinylbenzoyl-CoA -> 1,4-dihydroxy-2-napthoyl-CoA + H2O  (cytosol)

109. 1,4-dihydroxy-2-napthoyl-CoA thioesterase
   1,4-dihydroxy-2-napthoyl-CoA + H2O -> Coenzyme A + 1,4-Dihydroxy-2-naphthoate + H+  (cytosol)
   Genes: WP_011000686.1

110. Erythrose 4-phosphate dehydrogenase, EC 1.2.1.72
   D-Erythrose 4-phosphate + H2O + Nicotinamide adenine dinucleotide <-> 4-Phospho-D-erythronate + 2 H+ + Nicotinamide adenine dinucleotide - reduced  (cytosol)
   Genes: WP_011002656.1

111. Erythronate 4-phosphate (4per) dehydrogenase, EC 1.1.1.290
   4-Phospho-D-erythronate + Nicotinamide adenine dinucleotide <-> H+ + Nicotinamide adenine dinucleotide - reduced + 2-Oxo-3-hydroxy-4-phosphobutanoate  (cytosol)

112. GDP diphosphokinase, EC 2.7.6.5
   ATP + GDP -> AMP + H+ + Guanosine 3',5'-bis(diphosphate)  (cytosol)
   Genes: WP_011001519.1 or WP_043876631.1

113. Guanosine-3',5'-bis(diphosphate) 3'-diphosphatase, EC 3.1.7.2
   H2O + Guanosine 3',5'-bis(diphosphate) -> GDP + Diphosphate  (cytosol)
   Genes: WP_043876631.1

114. Glutathione hydralase (periplasmic), EC 3.4.19, 3.4.19.13
   Reduced glutathione + H2O -> Cys-Gly + L-Glutamate  (periplasm)
   Genes: WP_086004982.1

115. GTP cyclohydrolase I, EC 3.5.4.16
   GTP + H2O -> 2-Amino-4-hydroxy-6-(erythro-1,2,3-trihydroxypropyl)dihydropteridine triphosphate + Formate + H+  (cytosol)
   Genes: WP_011001336.1 or folE2 [WP_011002148_1]

116. Dihydroneopterin triphosphate pyrophosphatase, EC 3.6.1.67
   2-Amino-4-hydroxy-6-(erythro-1,2,3-trihydroxypropyl)dihydropteridine triphosphate + H2O -> Dihydroneopterin monophosphate + H+ + Diphosphate  (cytosol)
   Genes: WP_011000763.1 or WP_011001982.1 or WP_011002724.1 or WP_011002737.1 or WP_011002920.1 or WP_011003631.1 or WP_016726635.1 or WP_043876581.1

117. Dihydroneopterin monophosphate dephosphorylase, EC 3.6.1.-
   Dihydroneopterin monophosphate + H2O -> Dihydroneopterin + Phosphate  (cytosol)
   Genes: WP_011002724.1 or WP_011002920.1 or WP_011003631.1 or WP_043876581.1

118. Dihydroneopterin aldolase reversible, EC 4.1.2.25
   Dihydroneopterin <-> 6-hydroxymethyl dihydropterin + Glycolaldehyde  (cytosol)

119. 6-hydroxymethyl-dihydropterin pyrophosphokinase, EC 2.7.6.3
   6-hydroxymethyl dihydropterin + ATP -> 6-hydroxymethyl-dihydropterin pyrophosphate + AMP + H+  (cytosol)
   Genes: WP_011002538.1

120. GTP cyclohydrolase II (25drapp), EC 3.5.4.25
   GTP + 3 H2O -> 2,5-Diamino-6-(ribosylamino)-4-(3H)-pyrimidinone 5'-phosphate + Formate + 2 H+ + Diphosphate  (cytosol)
   Genes: WP_011000668.1

121. Diaminohydroxyphosphoribosylaminopryrimidine deaminase (25drapp), EC 3.5.4.26
   2,5-Diamino-6-(ribosylamino)-4-(3H)-pyrimidinone 5'-phosphate + H+ + H2O -> 5-Amino-6-(5'-phosphoribosylamino)uracil + Ammonium  (cytosol)
   Genes: WP_011000670.1

122. 5-amino-6-(5-phosphoribosylamino)uracil reductase, EC 1.1.1.193
   5-Amino-6-(5'-phosphoribosylamino)uracil + H+ + Nicotinamide adenine dinucleotide phosphate - reduced -> 5-Amino-6-(5'-phosphoribitylamino)uracil + Nicotinamide adenine dinucleotide phosphate  (cytosol)
   Genes: WP_011000670.1

123. Pyrimidine phosphatase, EC 3.1.3.-
   5-Amino-6-(5'-phosphoribitylamino)uracil + H2O -> 4-(1-D-Ribitylamino)-5-aminouracil + Phosphate  (cytosol)
   Genes: WP_011000245.1

124. GTP diphosphokinase, EC 2.7.6.5
   ATP + GTP -> AMP + Guanosine 3'-diphosphate 5'-triphosphate + H+  (cytosol)
   Genes: WP_011001519.1

125. Guanosine 3'-diphosphate 5'-triphosphate 3'-diphosphatase, EC 3.1.7.2
   Guanosine 3'-diphosphate 5'-triphosphate + H2O -> GTP + Diphosphate  (cytosol)
   Genes: WP_043876631.1

126. Guanosine-5'-triphosphate,3'-diphosphate diphosphatase, EC 3.6.1.40
   Guanosine 3'-diphosphate 5'-triphosphate + H2O -> H+ + Phosphate + Guanosine 3',5'-bis(diphosphate)  (cytosol)
   Genes: WP_016721725.1

127. Hydroxymethylpyrimidine kinase (ATP), EC 2.7.1.49
   4-Amino-5-hydroxymethyl-2-methylpyrimidine + ATP -> 4-Amino-2-methyl-5-phosphomethylpyrimidine + ADP + H+  (cytosol)
   Genes: WP_011000067.1

128. Lipoyl(octanoyl) transferase
   H+ + Octanoyl-ACP (n-C8:0ACP) -> Acyl carrier protein + Octanoate (protein bound)  (cytosol)
   Genes: WP_011000287.1

129. 3-methyl-2-oxobutanoate hydroxymethyltransferase, EC 2.1.2.11
   3-Methyl-2-oxobutanoate + H2O + 5,10-Methylenetetrahydrofolate -> 2-Dehydropantoate + 5,6,7,8-Tetrahydrofolate  (cytosol)
   Genes: WP_011002540.1

130. 2-dehydropantoate 2-reductase, EC 1.1.1.169
   2-Dehydropantoate + H+ + Nicotinamide adenine dinucleotide phosphate - reduced -> Nicotinamide adenine dinucleotide phosphate + (R)-Pantoate  (cytosol)
   Genes: WP_011004528.1

131. NAD diphosphatase, EC 3.6.1.9
   H2O + Nicotinamide adenine dinucleotide -> AMP + 2 H+ + NMN  (cytosol)
   Genes: WP_011001347.1 or WP_011001560.1

132. Nicotinamide-nucleotide adenylyltransferase, EC 2.7.7.18
   ATP + H+ + NMN -> Nicotinamide adenine dinucleotide + Diphosphate  (cytosol)
   Genes: WP_011002121.1 or WP_011004133.1

133. NAD kinase, EC 2.7.1.23
   ATP + Nicotinamide adenine dinucleotide -> ADP + H+ + Nicotinamide adenine dinucleotide phosphate  (cytosol)
   Genes: WP_016725982.1

134. NAD nucleosidase, EC 3.5.1.-
   H2O + Nicotinamide adenine dinucleotide -> ADPribose + H+ + Nicotinamide  (cytosol)

135. Nicotinamidase, EC 3.5.1.19
   H2O + Nicotinamide -> Nicotinate + Ammonium  (cytosol)
   Genes: WP_011001698.1 or WP_011003750.1

136. Nicotinic acid mononucleotide pyrophosphorylase, EC 6.3.4.21
   ATP + H2O + Nicotinate + 5-Phospho-alpha-D-ribose 1-diphosphate -> ADP + Nicotinate D-ribonucleotide + Phosphate + Diphosphate  (cytosol)
   Genes: WP_011000983.1

137. NAD synthase (nh3), EC 6.3.1.5
   ATP + Deamino-NAD+ + Ammonium -> AMP + H+ + Nicotinamide adenine dinucleotide + Diphosphate  (cytosol)
   Genes: WP_011002270.1 or WP_011002630.1

138. Pyridoxal kinase, EC 2.7.1.35
   ATP + Pyridoxal -> ADP + H+ + Pyridoxal 5'-phosphate  (cytosol)

139. Ribosylnicotinamide kinase, EC 2.7.1.22
   ATP + N Ribosylnicotinamide C11H15N2O5 -> ADP + H+ + NMN  (cytosol)
   Genes: WP_043876609.1

Genes: WP_011002631.1, WP_011003255.1, WP_011002543.1, WP_028860646.1, WP_011000684.1, WP_011000419.1, WP_011001303.1, WP_011002663.1, WP_011000080.1, WP_011000670.1, panD, WP_011002364.1, WP_011000989.1, WP_011000990.1, WP_011002290.1, WP_011004270.1, WP_011000541.1, WP_011000233.1, WP_011000358.1, WP_043876655.1, WP_011000519.1, WP_011000991.1, WP_011001666.1, WP_011002120.1, WP_011002090.1, WP_043876686.1, WP_011000668.1, WP_043876869.1, WP_011000898.1, WP_011001915.1, WP_011000686.1, WP_043876591.1, WP_011002150.1, WP_011000861.1, WP_011002361.1, WP_011002724.1, WP_011002920.1, WP_011003631.1, WP_043876581.1, WP_011000763.1, WP_011001982.1, WP_011002737.1, WP_016726635.1, WP_011002734.1, WP_011004528.1, WP_011001359.1, WP_011002149.1, WP_011002656.1, WP_011000563.1, WP_011003388.1, WP_011002553.1, WP_011004250.1, WP_011002374.1, WP_011001286.1, WP_011003377.1, WP_011004742.1, WP_011000623.1, WP_043876592.1, WP_011001519.1, WP_043876631.1, hemA, WP_043876578.1, WP_011001593.1, WP_010999981.1, WP_086004982.1, WP_011000309.1, WP_011001336.1, folE2, WP_016721725.1, WP_011002596.1, WP_011000335.1, WP_011002280.1, WP_011000067.1, WP_011002538.1, WP_011000971.1, WP_011000972.1, WP_011002882.1, WP_011000973.1, WP_011000287.1, WP_011000286.1, WP_011001165.1, WP_011003017.1, WP_011001586.1, WP_011001585.1, moaD, WP_011002540.1, WP_011000895.1, WP_011001281.1, WP_011000314.1, WP_011001347.1, WP_011001560.1, WP_016725982.1, WP_011002270.1, WP_011002630.1, WP_011000983.1, WP_011002121.1, WP_011004133.1, WP_011001698.1, WP_011003750.1, WP_011002365.1, WP_011002729.1, WP_011000855.1, WP_011000663.1, WP_011002811.1, WP_011000422.1, WP_011002310.1, WP_011000721.1, WP_038938229.1, WP_011000476.1, WP_011001016.1, WP_011000245.1, WP_011000275.1, WP_086004972.1, WP_011002378.1, WP_011002647.1, WP_011002809.1, coaD, WP_011002366.1, WP_011000238.1, WP_011000667.1, WP_011000669.1, WP_043876609.1, WP_011004667.1, WP_011004682.1, WP_011000562.1, WP_011002340.1, WP_011000076.1, WP_011002675.1, WP_011000075.1, WP_011001357.1, WP_011002279.1, WP_011003187.1

Subsystem: Cofactor and Prosthetic Group Biosynthesis